Organism: Lotus japonicus
Source: MapMan bin assignment (MapMan store resource 543)

Component (1):
lotjagi5g1v0361500

Component (3):
lotjagi1g1v0212800, lotjagi1g1v0514500, lotjagi2g1v0266900

Subcomplex (9):
lotjagi4g1v0424800, lotjagi2g1v0278900, lotjagi5g1v0341300, lotjagi4g1v0374500, lotjagi2g1v0210500, lotjagi4g1v0176800, lotjagi2g1v0312400, lotjagi4g1v0345000, lotjagi1g1v0743100

MapMan bin: Cell division > cytokinesis > preprophase microtubule organization > TON1-TRM-PP2A (TTP) preprophase band formation complex
Identifier: 13.4.1.2
Parent bin: Cell division > cytokinesis > preprophase microtubule organization
Child terms with annotated genes: Cell division > cytokinesis > preprophase microtubule organization > TON1-TRM-PP2A (TTP) preprophase band formation complex > component TON1 (1); Cell division > cytokinesis > preprophase microtubule organization > TON1-TRM-PP2A (TTP) preprophase band formation complex > component TRM (3); Cell division > cytokinesis > preprophase microtubule organization > TON1-TRM-PP2A (TTP) preprophase band formation complex > PP2A-phosphatase subcomplex (9)
